A KEGG organism pathway
Organism: Geothrix sp. PMB-07 (Prokaryotes > Bacteria > Acidobacteriota > Geothrix)
Derived from the reference map by orthology, which does not show that the pathway is active here.
Only part of this genome's gene assignments is listed here.

## Genes
- pfkA (Q9293_02155): 6-phosphofructokinase [K00850; EC 2.7.1.11]
- ppk1 (Q9293_16875): polyphosphate kinase [K00937; EC 2.7.4.1]
- pnp (Q9293_16470): polyribonucleotide nucleotidyltransferase [K00962; EC 2.7.7.8]
- eno (Q9293_00485): phosphopyruvate hydratase [K01689; EC 4.2.1.11]
- rho (Q9293_11005): transcription termination factor Rho [K03628]
- Q9293_04235: ATP-dependent DNA helicase RecQ [K03654; EC 5.6.2.4]
- dnaK (Q9293_12890): molecular chaperone DnaK [K04043]
- dnaK (Q9293_18315): molecular chaperone DnaK [K04043]
- groL (Q9293_06000): chaperonin GroEL [K04077; EC 5.6.1.7]
- Q9293_11020: DEAD/DEAH box helicase [K05592; EC 5.6.2.7]
- Q9293_08715: Rne/Rng family ribonuclease [K08300; EC 3.1.26.12]
- rny (Q9293_17615): ribonucrease Y [K18682; EC 3.1.-.-]

This pathway is RNA degradation - Geothrix sp. PMB-07.
KEGG pathway gep03018
Class: Genetic Information Processing > Folding, sorting and degradation
